A KEGG organism pathway
Organism: Microcystis viridis (Prokaryotes > Bacteria > Cyanobacteriota > Microcystis)
The steps and any description are KEGG's general ones. This genome's genes are matched to them by orthology.

Reactions:
- UDP-alpha-D-galactose <=> UDP-glucose. UDP-glucose <=> UDP-alpha-D-galactose (R00291, EC 5.1.3.2). Catalysed by UDP-glucose 4-epimerase: myaer102_34510, myaer102_31750.
- D-Tagatose 6-phosphate <=> D-Tagatose 1,6-bisphosphate. D-Tagatose 6-phosphate + ATP <=> D-Tagatose 1,6-bisphosphate + ADP (R03236, EC 2.7.1.11). Catalysed by ATP-dependent phosphofructokinase / diphosphate-dependent phosphofructokinase: myaer102_13000, myaer102_25420.
- alpha-D-Glucose <=> alpha-D-Glucose 6-phosphate. ATP + alpha-D-Glucose <=> ADP + alpha-D-Glucose 6-phosphate (R01786, EC 2.7.1.2). Catalysed by glucokinase: myaer102_03610; glucokinase: myaer102_51690.
- D-Glucose 1-phosphate <=> alpha-D-Glucose 6-phosphate (R00959, EC 5.4.2.2). Catalysed by phosphoglucomutase: myaer102_25080.

This pathway is Galactose metabolism - Microcystis viridis.
KEGG pathway mvz00052
Class: Metabolism > Carbohydrate metabolism
